Butanoate metabolism - Spiroplasma helicoides
KEGG pathway shj00650
Organism: Spiroplasma helicoides (Prokaryotes > Bacteria > Mycoplasmatota > Spiroplasma)
Projected from a reference pathway through KEGG orthologs, so not all of it need apply to this organism.
Class: Metabolism > Carbohydrate metabolism

Reactions
Pyruvate => Acetyl-CoA. Acetyl-CoA + Formate <=> CoA + Pyruvate (R00212, EC 2.3.1.54). Catalysed by formate C-acetyltransferase: pflD (SHELI_v1c08300).
Butanal => Butanoyl-CoA. Butanal + CoA + NAD+ <=> Butanoyl-CoA + NADH + H+ (R01172, EC 1.2.1.10). Catalysed by acetaldehyde dehydrogenase / alcohol dehydrogenase: adhE (SHELI_v1c08310).
